One subsystem of Gut microbiome atlas model msp_1784, a genome-scale metabolic model of Prevotella jejuni (metagenomic species pangenome msp_1784): 4 reactions.
The model file names no subsystems; reactions are grouped by the subsystem or pathway that their identifiers have in BiGG, VMH, KEGG or MetaCyc, so a group may be only a fragment of its pathway.

1. 3'-Phospho-5'-adenylyl sulfate 3'(2')-phosphohydrolase, EC 3.1.3.7
   H2O + 3-phosphoadenylylsulfate => Phosphate + H+ + APS  (cytosol)

2. Sulfur:oxygen oxidoreductase, EC 1.13.11.18
   H2O + O2 + S => H+ + Sulfite  (cytosol)

3. Sulfite:oxygen oxidoreductase, EC 1.8.3.1
   H2O + O2 + Sulfite => H2O2 + Sulfate + H+  (cytosol)

4. hydrogen-sulfide:NADP+ oxidoreductase, EC 1.8.1.2, 1.8.2.2
   3 NADPH + 4 H+ + Sulfite => 3 H2O + 3 NADP + H2S  (cytosol)

Subsystem: Sulfur metabolism